Prostaglandin biosynthesis in Oryza barthii

Class: Lipid metabolism. Proteins placed by automatic annotation (unreviewed entries).

Member: prostaglandin-E synthase (EC 5.3.99.3). Genes: OBART04G05150 (A0A0D3FTD1)
  prostaglandin H2 = prostaglandin E2 [RHEA:12893]
  prostaglandin H2 = (12S)-hydroxy-(5Z,8E,10E)-heptadecatrienoate + malonaldehyde [RHEA:48644]
